EMBL GEMs Azoarcus olearius DQS4: Nucleotide Salvage Pathway
Organism: Azoarcus olearius DQS4
89 reactions and 54 genes.
The model file names no subsystems; reactions are grouped by the subsystem or pathway that their identifiers have in BiGG, VMH, KEGG or MetaCyc, so a group may be only a fragment of its pathway.

reaction | equation | compartment | EC | gene rule | PMID
Adenylate kinase | AMP + ATP <=> 2 ADP | cytosol | 2.7.4.3 | WP_065340119.1 | -
Adentylate kinase (GTP) | AMP + GTP <=> ADP + GDP | cytosol | 2.7.4.4 | WP_065340119.1 | -
Adenylate cyclase | ATP => CAMP + Diphosphate | cytosol | 4.6.1.1 | WP_011767342.1 | -
3',5'-cyclic-nucleotide phosphodiesterase | CAMP + H2O => AMP + H+ | cytosol | 3.1.4.53 | WP_041642792.1 or WP_084018698.1 | -
AMP nucleosidase | AMP + H2O => Adenine + Alpha-D-Ribose 5-phosphate | cytosol | 3.2.2.4 | WP_011763853.1 | -
Adenine phosphoribosyltransferase | Adenine + 5-Phospho-alpha-D-ribose 1-diphosphate => AMP + Diphosphate | cytosol | 2.4.2.8 | - | -
Purine-nucleoside phosphorylase (Adenosine) | Adenosine + Phosphate <=> Adenine + Alpha-D-Ribose 1-phosphate | cytosol | 2.4.2.1 | - | -
Purine-nucleoside phosphorylase (Deoxyadenosine) | Deoxyadenosine + Phosphate <=> 2-Deoxy-D-ribose 1-phosphate + Adenine | cytosol | 2.4.2.1 | - | -
Purine-nucleoside phosphorylase (Deoxyinosine) | Deoxyinosine + Phosphate <=> 2-Deoxy-D-ribose 1-phosphate + Hypoxanthine | cytosol | 2.4.2.4 | - | -
Hypoxanthine dehydrogenase | H2O + Hypoxanthine + NAD+ => H+ + NADH + Xanthine | cytosol | 1.17.1.4 | WP_065339316.1 or (WP_065340551.1 and WP_065340552.1) | -
Xanthine dehydrogenase | H2O + NAD+ + Xanthine => H+ + NADH + Urate | cytosol | 1.17.1.4 | WP_011763985.1 or WP_065339316.1 or (WP_065340551.1 and WP_065340552.1) | -
Hypoxanthine phosphoribosyltransferase (Hypoxanthine) | Hypoxanthine + 5-Phospho-alpha-D-ribose 1-diphosphate => IMP + Diphosphate | cytosol | 2.4.2.8 | WP_065341407.1 | -
5'-nucleotidase (IMP) | H2O + IMP => Inosine + Phosphate | cytosol | 3.1.3.5 | WP_011764821.1 | -
Insosine kinase | ATP + Inosine => ADP + H+ + IMP | cytosol | 2.7.1.73 | - | -
Purine-nucleoside phosphorylase (Inosine) | Inosine + Phosphate <=> Hypoxanthine + Alpha-D-Ribose 1-phosphate | cytosol | 2.4.2.15 | - | -
Purine-nucleoside phosphorylase (Guanosine) | Guanosine + Phosphate <=> Guanine + Alpha-D-Ribose 1-phosphate | cytosol | 2.4.2.15 | - | -
Guanine deaminase | Guanine + H+ + H2O => Ammonium + Xanthine | cytosol | 3.5.4.3 | WP_065340559.1 | -
Guanine phosphoribosyltransferase | Guanine + 5-Phospho-alpha-D-ribose 1-diphosphate => GMP + Diphosphate | cytosol | 2.4.2.8 | WP_065341407.1 | -
Guanylate kinase (GMP:ATP) | ATP + GMP <=> ADP + GDP | cytosol | 2.7.4.8 | WP_011767675.1 | -
5'-nucleotidase (GMP) | GMP + H2O => Guanosine + Phosphate | cytosol | 3.1.3.5 | WP_011764821.1 | -
Ap4A synthetase | 2 ATP + H+ => P1,P4-Bis(5'-adenosyl) tetraphosphate + Diphosphate | cytosol | 2.7.7 | WP_011765220.1 | -
Ap4A hydrolase | P1,P4-Bis(5'-adenosyl) tetraphosphate + H2O => 2 ADP + 2 H+ | cytosol | 3.6.1.41 | WP_065339793.1 or WP_065340136.1 | -
ATP amine hydrolysis (spontaneous) | ATP + H+ + H2O => ITP + Ammonium | cytosol | 3.5.4.18 | none (spontaneous) | -
Adentylate kinase (ITP) | AMP + ITP <=> ADP + IDP | cytosol | - | WP_065340119.1 | -
Nucleoside-triphosphatase (ITP) | H2O + ITP => H+ + IDP + Phosphate | cytosol | 3.6.1.5 | WP_011765249.1 | -
Nucleoside triphosphate pyrophosphorylase (itp) | H2O + ITP => H+ + IMP + Diphosphate | cytosol | 3.6.1.8 | WP_011767686.1 | -
Cytosine deaminase | Cytosine + H+ + H2O => Ammonium + Uracil | cytosol | 3.5.4.1 | WP_011765321.1 or WP_065341459.1 | -
Uracil phosphoribosyltransferase | 5-Phospho-alpha-D-ribose 1-diphosphate + Uracil => Diphosphate + UMP | cytosol | 2.4.2.9 | WP_065341292.1 or WP_065341457.1 | -
5'-nucleotidase (UMP) | H2O + UMP => Phosphate + Uridine | cytosol | 3.1.3.5 | WP_011764821.1 | -
UMP kinase | ATP + UMP <=> ADP + UDP | cytosol | 2.7.4.4 | WP_011765640.1 | -
Deoxyadenylate kinase | ATP + DAMP <=> ADP + DADP | cytosol | 2.7.4.3 | WP_065339568.1 or WP_065340119.1 | -
Nucleoside-diphosphate kinase (ATP:dADP) | ATP + DADP <=> ADP + DATP | cytosol | 2.7.4.6 | WP_011764657.1 or WP_065340119.1 | -
Deoxyguanylate kinase (dGMP:ATP) | ATP + DGMP <=> ADP + DGDP | cytosol | 2.7.4.8 | WP_011767675.1 | -
Nucleoside-diphosphate kinase (ATP:dGDP) | ATP + DGDP <=> ADP + DGTP | cytosol | 2.7.4.6 | WP_011764657.1 or WP_065340119.1 | -
Nucleoside triphosphate tripolyhydrolase | DGTP + H2O => Deoxyguanosine + Inorganic triphosphate | cytosol | 3.1.5.1 | WP_065341790.1 | -
Diguanylate cyclase | 2 GTP => 2 Diphosphate + Cyclic diguanosine monophosphate | cytosol | - | WP_011764620.1 or WP_011765300.1 or WP_011765790.1 or WP_011767499.1 or WP_011767571.1 or WP_041642596.1 or WP_065339588.1 or WP_065339810.1 or WP_065340018.1 or WP_065340106.1 or WP_065340130.1 or WP_065340504.1 or WP_065340693.1 or WP_065340843.1 or WP_065340953.1 | -
GTP amine hydrolysis (spontaneous) | GTP + H+ + H2O => Ammonium + XTP | cytosol | - | none (spontaneous) | -
Nucleoside triphosphate pyrophosphorylase (xtp) | H2O + XTP => H+ + Diphosphate + Xanthosine 5'-phosphate | cytosol | 3.6.1.66 | WP_011767686.1 | -
5'-nucleotidase (XMP) | H2O + Xanthosine 5'-phosphate => Phosphate + Xanthosine | cytosol | 3.1.3.5 | WP_011764821.1 | -
Linear diguanylate phosphodiesterase | H2O + 5-Phosphoguanylyl(3->5)guanosine => 2 GMP + H+ | cytosol | - | - | -
Nucleoside-diphosphate kinase (ATP:GDP) | ATP + GDP <=> ADP + GTP | cytosol | 2.7.4.6 | WP_011764657.1 or WP_065340119.1 | -
Nucleoside-diphosphate kinase (ATP:UDP) | ATP + UDP <=> ADP + UTP | cytosol | 2.7.4.6 | WP_011764657.1 or WP_065340119.1 | -
Ribonucleoside triphosphate reductase  UTP | Reduced thioredoxin + UTP => DUTP + H2O + Oxidized thioredoxin | cytosol | 1.17.4.2 | WP_011766220.1 | -
DUTP diphosphatase | DUTP + H2O => DUMP + H+ + Diphosphate | cytosol | 3.6.1.23 | WP_011764872.1 | -
5'-nucleotidase (dUMP) | DUMP + H2O => Deoxyuridine + Phosphate | cytosol | 3.1.3.89 | WP_011764821.1 | -
Deoxyuridine kinase (ATP:Deoxyuridine) | ATP + Deoxyuridine => ADP + DUMP + H+ | cytosol | 2.7.1.21 | - | -
Thymidylate synthase | DUMP + 5,10-Methylenetetrahydrofolate => 7,8-Dihydrofolate + DTMP | cytosol | 2.1.1.45 | WP_065341164.1 | -
DTMP kinase | ATP + DTMP <=> ADP + DTDP | cytosol | 2.7.4.9 | WP_065340189.1 | -
Nucleoside-diphosphate kinase (ATP:dTDP) | ATP + DTDP <=> ADP + DTTP | cytosol | 2.7.4.6 | WP_011764657.1 or WP_065340119.1 | -
5'-nucleotidase (dTMP) | DTMP + H2O => Phosphate + Thymidine | cytosol | 3.1.3.89 | WP_011764821.1 | -
Thymidine kinase (ATP:thymidine) | ATP + Thymidine => ADP + DTMP + H+ | cytosol | 2.7.1.21 | - | -
Uridylate kinase (dUMP) | ATP + DUMP <=> ADP + DUDP | cytosol | 2.7.4.9 | WP_011765640.1 or WP_065340189.1 | -
Nucleoside-diphosphate kinase (ATP:dUDP) | ATP + DUDP <=> ADP + DUTP | cytosol | 2.7.4.6 | WP_011764657.1 or WP_065340119.1 | -
Nicotinate-nucleotide adenylyltransferase | ATP + H+ + Nicotinate D-ribonucleotide <=> Deamino-NAD+ + Diphosphate | cytosol | 2.7.7.18 | WP_011767329.1 | -
5'-nucleotidase (XMP) | H2O + Xanthosine 5'-phosphate => Phosphate + Xanthosine | periplasm | 3.1.3.5 | WP_065340127.1 | -
5'-nucleotidase (IMP) | H2O + IMP => Inosine + Phosphate | periplasm | 3.1.3.5 | WP_065340127.1 | -
5'-nucleotidase (dIMP) | DIMP + H2O => Deoxyinosine + Phosphate | cytosol | - | WP_011764821.1 | -
5'-nucleotidase (UMP) | H2O + UMP => Phosphate + Uridine | periplasm | 3.1.3.5 | WP_065340127.1 | -
5'-nucleotidase (dCMP) | DCMP + H2O => Deoxycytidine + Phosphate | periplasm | 3.1.3.89 | WP_065340127.1 | -
5'-nucleotidase (CMP) | CMP + H2O => Cytidine + Phosphate | cytosol | 3.1.3.91 | WP_011764821.1 | -
5'-nucleotidase (CMP) | CMP + H2O => Cytidine + Phosphate | periplasm | 3.1.3.91 | WP_065340127.1 | -
5'-nucleotidase (dTMP) | DTMP + H2O => Phosphate + Thymidine | periplasm | 3.1.3.89 | WP_065340127.1 | -
5'-nucleotidase (dAMP) | DAMP + H2O => Deoxyadenosine + Phosphate | cytosol | 3.1.3.89 | WP_011764821.1 | -
Deoxyadenosine deaminase | Deoxyadenosine + H+ + H2O => Deoxyinosine + Ammonium | cytosol | 3.5.4.4 | WP_065339435.1 | -
5'-nucleotidase (dAMP) | DAMP + H2O => Deoxyadenosine + Phosphate | periplasm | 3.1.3.89 | WP_065340127.1 | -
5'-nucleotidase (AMP) | AMP + H2O => Adenosine + Phosphate | cytosol | 3.1.3.5 | WP_011764821.1 | -
Adenosine deaminase | Adenosine + H+ + H2O => Inosine + Ammonium | cytosol | 3.5.4.4 | WP_065339435.1 | -
Adenosine kinase | Adenosine + ATP => ADP + AMP + H+ | cytosol | 2.7.1.74 | WP_011764591.1 or WP_065340119.1 | -
5'-nucleotidase (AMP) | AMP + H2O => Adenosine + Phosphate | periplasm | 3.1.3.5 | WP_065340127.1 | -
5'-nucleotidase (dGMP) | DGMP + H2O => Deoxyguanosine + Phosphate | cytosol | 3.1.3.89 | WP_011764821.1 | -
5'-nucleotidase (dGMP) | DGMP + H2O => Deoxyguanosine + Phosphate | periplasm | 3.1.3.89 | WP_065340127.1 | -
5'-nucleotidase (GMP) | GMP + H2O => Guanosine + Phosphate | periplasm | 3.1.3.5 | WP_065340127.1 | -
Nucleoside-triphosphatase (GTP) | GTP + H2O => GDP + H+ + Phosphate | cytosol | 3.6.5.6 | WP_011765249.1 | -
Ribonucleoside-diphosphate reductase (ADP) | ADP + Reduced thioredoxin => DADP + H2O + Oxidized thioredoxin | cytosol | 1.17.4.1 | WP_011764764.1 or WP_011765144.1 or WP_065341584.1 | -
Ribonucleoside-diphosphate reductase (GDP) | GDP + Reduced thioredoxin => DGDP + H2O + Oxidized thioredoxin | cytosol | 1.17.4.1 | WP_011764764.1 or WP_011765144.1 or WP_065341584.1 | -
Ribonucleoside-diphosphate reductase (UDP) | Reduced thioredoxin + UDP => DUDP + H2O + Oxidized thioredoxin | cytosol | 1.17.4.1 | WP_011764764.1 or WP_011765144.1 or WP_065341584.1 | -
Ribonucleoside triphosphate reductase  ATP | ATP + Reduced thioredoxin => DATP + H2O + Oxidized thioredoxin | cytosol | 1.17.4.2 | WP_011766220.1 | -
Ribonucleoside-triphosphate reductase (ATP) (flavodoxin) | ATP + Flavodoxin (reduced) - obsolete => DATP + H2O + Flavodoxin (oxidized) - obsolete | cytosol | - | - | -
Ribonucleoside-triphosphate reductase (ATP) (flavodoxin) | ATP + 2 Flavodoxin reduced + 2 H+ => DATP + 2 Flavodoxin semi oxidized + H2O | cytosol | - | - | -
Ribonucleoside triphosphate reductase  GTP | GTP + Reduced thioredoxin => DGTP + H2O + Oxidized thioredoxin | cytosol | 1.17.4.2 | WP_011766220.1 | -
DCTP deaminase | DCTP + H+ + H2O => DUTP + Ammonium | cytosol | 3.5.4.13 | WP_011766924.1 | -
Nucleoside-diphosphate kinase (ATP:CDP) | ATP + CDP <=> ADP + CTP | cytosol | 2.7.4.6 | WP_011764657.1 or WP_065340119.1 | -
Nucleoside-triphosphatase (CTP) | CTP + H2O => CDP + H+ + Phosphate | cytosol | 3.6.1.5 | WP_011765249.1 | -
Ribonucleoside-diphosphate reductase (CDP) | CDP + Reduced thioredoxin => DCDP + H2O + Oxidized thioredoxin | cytosol | 1.17.4.1 | WP_011764764.1 or WP_011765144.1 or WP_065341584.1 | -
Nucleoside-diphosphate kinase (ATP:dCDP) | ATP + DCDP <=> ADP + DCTP | cytosol | 2.7.4.6 | WP_011764657.1 or WP_065340119.1 | -
Nucleoside triphosphate pyrophosphorylase (dctp) | DCTP + H2O => DCMP + H+ + Diphosphate | cytosol | 3.6.1.65 | WP_065339730.1 | -
5'-nucleotidase (dCMP) | DCMP + H2O => Deoxycytidine + Phosphate | cytosol | 3.1.3.89 | WP_011764821.1 | -
Nucleoside triphosphate pyrophosphorylase (ctp) | CTP + H2O => CMP + H+ + Diphosphate | cytosol | 3.6.1.8 | WP_065339730.1 | -
Ribonucleoside triphosphate reductase  CTP | CTP + Reduced thioredoxin => DCTP + H2O + Oxidized thioredoxin | cytosol | 1.17.4.2 | WP_011766220.1 | -